One subsystem of Minicystis-rosea (paromita98/RECONSTRUCTION-OF-GENOME-SCALE-METABOLIC-MODEL), a genome-scale metabolic model of Minicystis rosea: 4 reactions and 5 genes.

- 2 H+ + 2-Amino-3-carboxymuconate semialdehyde → CO2 + 2-Aminomuconate semialdehyde in the cytosol. 2-Amino-3-carboxymuconate semialdehyde carboxy-lyase (EC 4.1.1.45), encoded by NZ_CP016211_1_5440390_5439413. KEGG R04323; MetaNetX MNXR102410.
- H2O + NAD + 2-Aminomuconate semialdehyde ⇌ 3 H+ + NADH + o-Aminomuconate in the cytosol. 2-Aminomuconate semialdehyde:NAD+ 6-oxidoreductase (EC 1.2.1.32), encoded by NZ_CP016211_1_13020387_13018873 or NZ_CP016211_1_14442824_14441373 or NZ_CP016211_1_2927621_2926167 or NZ_CP016211_1_6728941_6727532.
- H+ + H2O + o-Aminomuconate → NH3 + 4-Oxalocrotonate in the cytosol. 2-aminomuconate aminohydrolase (EC 3.5.99.5), no gene assigned.
- H2O + NAD + 2-Hydroxy-5-methyl-cis,cis-muconic semialdehyde ⇌ 2 H+ + NADH + 2-Hydroxy-5-methyl-cis,cis-muconate in the cytosol. 2-hydroxy-5-methyl-cis,cis-muconic semialdehyde:NAD+ 6-oxidoreductase (EC 1.2.1.32), encoded by NZ_CP016211_1_13020387_13018873 or NZ_CP016211_1_14442824_14441373 or NZ_CP016211_1_2927621_2926167 or NZ_CP016211_1_6728941_6727532.

Genes: NZ_CP016211_1_13020387_13018873, NZ_CP016211_1_14442824_14441373, NZ_CP016211_1_2927621_2926167, NZ_CP016211_1_6728941_6727532, NZ_CP016211_1_5440390_5439413

Subsystem: 2-amino-3-carboxymuconate semialdehyde degradation to glutaryl-CoA